Pathway: Glycerolipid metabolism - Acinetobacter dispersus
KEGG pathway ads00561
Organism: Acinetobacter dispersus (Prokaryotes > Bacteria > other Gammaproteobacteria > Acinetobacter)
Genes are placed on KEGG's reference pathway by orthology. The organism may not use every step.
Only part of this genome's gene assignments is listed here.
Class: Metabolism > Lipid metabolism

Acylglycerol degradation (module M00098, partly present)
1) Triacylglycerol => 1,2-Diacyl-sn-glycerol. Triacylglycerol + H2O <=> 1,2-Diacyl-sn-glycerol + Fatty acid (R02250, EC 3.1.1.3). Catalysed by triacylglycerol lipase: FPL17_03500.
2) 1,2-Diacyl-sn-glycerol => 1-Acylglycerol. 1,2-Diacyl-sn-glycerol + H2O <=> 1-Acylglycerol + Fatty acid (R02687, EC 3.1.1.3). Catalysed by triacylglycerol lipase: FPL17_03500.
3) 1-Acylglycerol => Glycerol. Reaction R01351.

Further reactions
- sn-Glycerol 3-phosphate => 1-Acyl-sn-glycerol 3-phosphate. sn-Glycerol 3-phosphate + Acyl-CoA <=> 1-Acyl-sn-glycerol 3-phosphate + CoA (R00851, EC 2.3.1.15). Catalysed by glycerol-3-phosphate O-acyltransferase: plsB (FPL17_16400).
- 1,2-Diacyl-sn-glycerol => Triacylglycerol. Triacylglycerol + CoA <=> 1,2-Diacyl-sn-glycerol + Acyl-CoA (R02251, EC 2.3.1.20). Catalysed by wax synthase / diacylglycerol O-acyltransferase: FPL17_18360.
- Glycerol => sn-Glycerol 3-phosphate. ATP + Glycerol <=> ADP + sn-Glycerol 3-phosphate (R00847, EC 2.7.1.30). Catalysed by glycerol kinase: glpK (FPL17_00400).
- 1,2-Diacyl-sn-glycerol => Phosphatidate. ATP + 1,2-Diacyl-sn-glycerol <=> ADP + Phosphatidate (R02240, EC 2.7.1.107). Catalysed by diacylglycerol kinase (ATP): FPL17_00445.
- D-Glycerate => 2-Phospho-D-glycerate. D-Glycerate + ATP <=> 2-Phospho-D-glycerate + ADP (R08572, EC 2.7.1.165). Catalysed by glycerate 2-kinase: FPL17_08245.
